One subsystem of EMBL GEMs Jonesia denitrificans DSM 20603, a genome-scale metabolic model of Jonesia denitrificans DSM 20603: 51 reactions and 8 genes.
The model file names no subsystems; reactions are grouped by the subsystem or pathway that their identifiers have in BiGG, VMH, KEGG or MetaCyc, so a group may be only a fragment of its pathway.

- 2-Acyl-sn-glycero-3-phosphoethanolamine (n-C16:1) + ATP + Hexadecenoate (n-C16:1) → AMP + Phosphatidylethanolamine (dihexadec-9enoyl, n-C16:1) + Diphosphate in the cytosol. 2-acyl-glycerophospho-ethanolamine acyltransferase (n-C16:1), no gene assigned.
- 2-Acyl-sn-glycero-3-phosphoethanolamine (n-C18:0) + ATP + Octadecanoate (n-C18:0) → AMP + Phosphatidylethanolamine (dioctadecanoyl, n-C18:0) + Diphosphate in the cytosol. 2-acyl-glycerophospho-ethanolamine acyltransferase (n-C18:0) (EC 2.3.1.40), no gene assigned.
- 1,2-Diacyl-sn-glycerol (dioctadec-11-enoyl, n-C18:1) + ATP → ADP + H+ + 1,2-dioctadec-11-enoyl-sn-glycerol 3-phosphate in the cytosol. Diacylglycerol kinase (n-C18:1), no gene assigned.
- Sn-Glycero-3-phosphoethanolamine + H2O → Ethanolamine + Glycerol 3-phosphate + H+ in the cytosol. Glycerophosphodiester phosphodiesterase (Glycerophosphoethanolamine) (EC 3.1.4.46), encoded by WP_015772509.1.
- Dodecanoyl-ACP (n-C12:0ACP) + Glycerol 3-phosphate → 1-dodecanoyl-sn-glycerol 3-phosphate + Acyl carrier protein in the cytosol. Glycerol-3-phosphate acyltransferase (C12:0) (EC 2.3.1.15), no gene assigned.
- 1-dodecanoyl-sn-glycerol 3-phosphate + Dodecanoyl-ACP (n-C12:0ACP) → Acyl carrier protein + 1,2-didodecanoyl-sn-glycerol 3-phosphate in the cytosol. 1-tetradecanoyl-sn-glycerol 3-phosphate O-acyltransferase (n-C12:0) (EC 2.3.1.51), encoded by WP_015772760.1.
- Glycerol 3-phosphate + Myristoyl-ACP (n-C14:0ACP) → 1-tetradecanoyl-sn-glycerol 3-phosphate + Acyl carrier protein in the cytosol. Glycerol-3-phosphate acyltransferase (C14:0) (EC 2.3.1.15), no gene assigned.
- 1-tetradecanoyl-sn-glycerol 3-phosphate + Myristoyl-ACP (n-C14:0ACP) → Acyl carrier protein + 1,2-ditetradecanoyl-sn-glycerol 3-phosphate in the cytosol. 1-tetradecanoyl-sn-glycerol 3-phosphate O-acyltransferase (n-C14:0) (EC 2.3.1.51), encoded by WP_015772760.1.
- Glycerol 3-phosphate + Cis-tetradec-7-enoyl-[acyl-carrier protein] (n-C14:1) → 1-tetradec-7-enoyl-sn-glycerol 3-phosphate + Acyl carrier protein in the cytosol. Glycerol-3-phosphate acyltransferase (C14:1) (EC 2.3.1.15), no gene assigned.
- 1-tetradec-7-enoyl-sn-glycerol 3-phosphate + Cis-tetradec-7-enoyl-[acyl-carrier protein] (n-C14:1) → Acyl carrier protein + 1,2-ditetradec-7-enoyl-sn-glycerol 3-phosphate in the cytosol. 1-tetradec-7-enoyl-sn-glycerol 3-phosphate O-acyltransferase (n-C14:1) (EC 2.3.1.51), encoded by WP_015772760.1.
- Glycerol 3-phosphate + Palmitoyl-ACP (n-C16:0ACP) → 1-hexadecanoyl-sn-glycerol 3-phosphate + Acyl carrier protein in the cytosol. Glycerol-3-phosphate acyltransferase (C16:0) (EC 2.3.1.15), no gene assigned.
- 1-hexadecanoyl-sn-glycerol 3-phosphate + Palmitoyl-ACP (n-C16:0ACP) → Acyl carrier protein + 1,2-dihexadecanoyl-sn-glycerol 3-phosphate in the cytosol. 1-hexadecanoyl-sn-glycerol 3-phosphate O-acyltransferase (n-C16:0) (EC 2.3.1.51), encoded by WP_015772760.1 or WP_041287858.1.
- CTP + H+ + 1,2-dihexadecanoyl-sn-glycerol 3-phosphate → CDP-1,2-dihexadecanoylglycerol + Diphosphate in the cytosol. CDP-diacylglycerol synthetase (n-C16:0) (EC 2.7.7.41), encoded by WP_015771292.1.
- CDP-1,2-dihexadecanoylglycerol + Glycerol 3-phosphate → CMP + H+ + Phosphatidylglycerophosphate (dihexadecanoyl, n-C16:0) in the cytosol. Phosphatidylglycerol synthase (n-C16:0) (EC 2.7.8.5), encoded by WP_015771319.1 or WP_015771590.1.
- Glycerol 3-phosphate + Cis-hexadec-9-enoyl-[acyl-carrier protein] (n-C16:1) → 1-hexadec-9-enoyl-sn-glycerol 3-phosphate + Acyl carrier protein in the cytosol. Glycerol-3-phosphate acyltransferase (C16:1) (EC 2.3.1.15), no gene assigned.
- 1-hexadec-9-enoyl-sn-glycerol 3-phosphate + Cis-hexadec-9-enoyl-[acyl-carrier protein] (n-C16:1) → Acyl carrier protein + 1,2-dihexadec-9-enoyl-sn-glycerol 3-phosphate in the cytosol. 1-hexadec-7-enoyl-sn-glycerol 3-phosphate O-acyltransferase (n-C16:1) (EC 2.3.1.51), encoded by WP_015772760.1.
- Glycerol 3-phosphate + Octadecanoyl-ACP (n-C18:0ACP) → 1-octadecanoyl-sn-glycerol 3-phosphate + Acyl carrier protein in the cytosol. Glycerol-3-phosphate acyltransferase (C18:0) (EC 2.3.1.15), no gene assigned.
- 1-octadecanoyl-sn-glycerol 3-phosphate + Octadecanoyl-ACP (n-C18:0ACP) → Acyl carrier protein + 1,2-dioctadecanoyl-sn-glycerol 3-phosphate in the cytosol. 1-octadecanoyl-sn-glycerol 3-phosphate O-acyltransferase (n-C18:0) (EC 2.3.1.51), encoded by WP_015772760.1.
- Glycerol 3-phosphate + Cis-octadec-11-enoyl-[acyl-carrier protein] (n-C18:1) → 1-octadec-11-enoyl-sn-glycerol 3-phosphate + Acyl carrier protein in the cytosol. Glycerol-3-phosphate acyltransferase (C18:1) (EC 2.3.1.15), no gene assigned.
- 1-octadec-11-enoyl-sn-glycerol 3-phosphate + Cis-octadec-11-enoyl-[acyl-carrier protein] (n-C18:1) → Acyl carrier protein + 1,2-dioctadec-11-enoyl-sn-glycerol 3-phosphate in the cytosol. 1-octadec-7-enoyl-sn-glycerol 3-phosphate O-acyltransferase (n-C18:1) (EC 2.3.1.51), encoded by WP_015772760.1.
- Glycerol 3-phosphate + Nicotinamide adenine dinucleotide ⇌ Dihydroxyacetone phosphate + H+ + Nicotinamide adenine dinucleotide - reduced in the cytosol. Glycerol-3-phosphate dehydrogenase (NAD) (EC 1.1.1.94), encoded by WP_015770780.1 or WP_015771957.1.
- 2-dodecanoyl-sn-glycerol 3-phosphate + H2O → Dodecanoate (n-C12:0) + Glycerol 3-phosphate + 2 H+ in the cytosol. Lysophospholipase L2 (2-acylglycerophosphotidate, n-C12:0) (EC 3.1.1.5), no gene assigned.
- 2-Acyl-sn-glycero-3-phosphoethanolamine (n-C12:0) + ATP + Dodecanoate (n-C12:0) → AMP + Phosphatidylethanolamine (didodecanoyl, n-C12:0) + Diphosphate in the cytosol. 2-acyl-glycerophospho-ethanolamine acyltransferase (n-C12:0), no gene assigned.
- 2-tetradecanoyl-sn-glycerol 3-phosphate + H2O → Glycerol 3-phosphate + 2 H+ + Tetradecanoate (n-C14:0) in the cytosol. Lysophospholipase L2 (2-acylglycerophosphotidate, n-C14:0) (EC 3.1.1.5), no gene assigned.
- 2-Acyl-sn-glycero-3-phosphoethanolamine (n-C14:0) + ATP + Tetradecanoate (n-C14:0) → AMP + Phosphatidylethanolamine (ditetradecanoyl, n-C14:0) + Diphosphate in the cytosol. 2-acyl-glycerophospho-ethanolamine acyltransferase (n-C14:0), no gene assigned.
- 2-tetradec-7-enoyl-sn-glycerol 3-phosphate + H2O → Glycerol 3-phosphate + 2 H+ + Tetradecenoate (n-C14:1) in the cytosol. Lysophospholipase L2 (2-acylglycerophosphotidate, n-C14:1) (EC 3.1.1.5), no gene assigned.
- 2-Acyl-sn-glycero-3-phosphoethanolamine (n-C14:1) + ATP + Tetradecenoate (n-C14:1) → AMP + Phosphatidylethanolamine (ditetradec-7-enoyl, n-C14:1) + Diphosphate in the cytosol. 2-acyl-glycerophospho-ethanolamine acyltransferase (n-C14:1), no gene assigned.
- 2-octadec-11-enoyl-sn-glycerol 3-phosphate + H2O → Glycerol 3-phosphate + 2 H+ + Octadecenoate (n-C18:1) in the cytosol. Lysophospholipase L2 (2-acylglycerophosphotidate, n-C18:1), no gene assigned.
- 2-Acyl-sn-glycero-3-phosphoethanolamine (n-C18:1) + ATP + Octadecenoate (n-C18:1) → AMP + Phosphatidylethanolamine (dioctadec-11-enoyl, n-C18:1) + Diphosphate in the cytosol. 2-acyl-glycerophospho-ethanolamine acyltransferase (n-C18:1), no gene assigned.
- 2-Acyl-sn-glycero-3-phosphoglycerol (n-C16:0) + H2O → Glycerophosphoglycerol + H+ + Hexadecanoate (n-C16:0) in the cytosol. Lysophospholipase L2 (2-acylglycerophosphoglycerol, n-C16:0), no gene assigned.
- Glycerophosphoglycerol + H2O → Glycerol + Glycerol 3-phosphate + H+ in the cytosol. Glycerophosphodiester phosphodiesterase (Glycerophosphoglycerol) (EC 3.1.4.46), encoded by WP_015772509.1.
- 2-Acyl-sn-glycero-3-phosphoethanolamine (n-C16:0) + ATP + Hexadecanoate (n-C16:0) → AMP + Phosphatidylethanolamine (dihexadecanoyl, n-C16:0) + Diphosphate in the cytosol. 2-acyl-glycerophospho-ethanolamine acyltransferase (n-C16:0) (EC 2.3.1.40), no gene assigned.
- 2-Acyl-sn-glycero-3-phosphoglycerol (n-C16:0) + ATP + Hexadecanoate (n-C16:0) → AMP + Phosphatidylglycerol (dihexadecanoyl, n-C16:0) + Diphosphate in the cytosol. 2-acyl-glycerophospho-glycerol acyltransferase (n-C16:0), no gene assigned.
- H2O + 1,2-dioctadec-11-enoyl-sn-glycerol 3-phosphate → 1,2-Diacyl-sn-glycerol (dioctadec-11-enoyl, n-C18:1) + Phosphate in the periplasm. Phosphatidate phosphatase (periplasmic, n-C18:1), no gene assigned.
- H2O + Phosphatidylglycerophosphate (dihexadecanoyl, n-C16:0) → Phosphatidylglycerol (dihexadecanoyl, n-C16:0) + Phosphate in the periplasm. Phosphatidylglycerol phosphate phosphatase (periplasm, n-C16:0) (EC 3.1.3.27), no gene assigned.
- H2O + Phosphatidylglycerol (dihexadecanoyl, n-C16:0) → 2-Acyl-sn-glycero-3-phosphoglycerol (n-C16:0) + H+ + Hexadecanoate (n-C16:0) in the periplasm. Phospholipase A1 (phosphatidylglycerol, n-C16:0) (periplasm), no gene assigned.
- H2O + 1,2-didodecanoyl-sn-glycerol 3-phosphate → 2-dodecanoyl-sn-glycerol 3-phosphate + Dodecanoate (n-C12:0) in the periplasm. Phospholipase A1 (phosphatidate, n-C12:0) (periplasm) (EC 3.1.1.32), no gene assigned.
- H2O + 1,2-ditetradecanoyl-sn-glycerol 3-phosphate → 2-tetradecanoyl-sn-glycerol 3-phosphate + Tetradecanoate (n-C14:0) in the periplasm. Phospholipase A1 (phosphatidate, n-C14:0) (periplasm) (EC 3.1.1.32), no gene assigned.
- H2O + 1,2-ditetradec-7-enoyl-sn-glycerol 3-phosphate → 2-tetradec-7-enoyl-sn-glycerol 3-phosphate + Tetradecenoate (n-C14:1) in the periplasm. Phospholipase A1 (phosphatidate, n-C14:1) (periplasm) (EC 3.1.1.32), no gene assigned.
- H2O + 1,2-dioctadec-11-enoyl-sn-glycerol 3-phosphate → 2-octadec-11-enoyl-sn-glycerol 3-phosphate + Octadecenoate (n-C18:1) in the periplasm. Phospholipase A1 (phosphatidate, n-C18:1) (periplasm), no gene assigned.
- H2O + Phosphatidylethanolamine (didodecanoyl, n-C12:0) → 2-Acyl-sn-glycero-3-phosphoethanolamine (n-C12:0) + Dodecanoate (n-C12:0) + H+ in the periplasm. Phospholipase A1 (phosphatidylethanolamine, n-C12:0) (periplasm), no gene assigned.
- H2O + Phosphatidylethanolamine (ditetradecanoyl, n-C14:0) → 2-Acyl-sn-glycero-3-phosphoethanolamine (n-C14:0) + H+ + Tetradecanoate (n-C14:0) in the periplasm. Phospholipase A1 (phosphatidylethanolamine, n-C14:0) (periplasm), no gene assigned.
- H2O + Phosphatidylethanolamine (ditetradec-7-enoyl, n-C14:1) → 2-Acyl-sn-glycero-3-phosphoethanolamine (n-C14:1) + H+ + Tetradecenoate (n-C14:1) in the periplasm. Phospholipase A1 (phosphatidylethanolamine, n-C14:1) (periplasm), no gene assigned.
- H2O + Phosphatidylethanolamine (dihexadecanoyl, n-C16:0) → 2-Acyl-sn-glycero-3-phosphoethanolamine (n-C16:0) + H+ + Hexadecanoate (n-C16:0) in the periplasm. Phospholipase A1 (phosphatidylethanolamine, n-C16:0) (periplasm) (EC 3.1.1.32), no gene assigned.
- H2O + Phosphatidylethanolamine (dihexadec-9enoyl, n-C16:1) → 2-Acyl-sn-glycero-3-phosphoethanolamine (n-C16:1) + H+ + Hexadecenoate (n-C16:1) in the periplasm. Phospholipase A1 (phosphatidylethanolamine, n-C16:1) (periplasm), no gene assigned.
- H2O + Phosphatidylethanolamine (dioctadecanoyl, n-C18:0) → 2-Acyl-sn-glycero-3-phosphoethanolamine (n-C18:0) + H+ + Octadecanoate (n-C18:0) in the periplasm. Phospholipase A1 (phosphatidylethanolamine, n-C18:0) (periplasm) (EC 3.1.1.32), no gene assigned.
- H2O + Phosphatidylethanolamine (dioctadec-11-enoyl, n-C18:1) → 2-Acyl-sn-glycero-3-phosphoethanolamine (n-C18:1) + H+ + Octadecenoate (n-C18:1) in the periplasm. Phospholipase A1 (phosphatidylethanolamine, n-C18:1) (periplasm), no gene assigned.
- H2O + 1,2-dihexadec-9-enoyl-sn-glycerol 3-phosphate → 1-hexadec-9-enoyl-sn-glycerol 3-phosphate + H+ + Hexadecenoate (n-C16:1) in the periplasm. Phospholipase A2 (phosphatidate, n-C16:1) (periplasm), no gene assigned.
- 1-hexadec-9-enoyl-sn-glycerol 3-phosphate + H2O → Glycerol 3-phosphate + H+ + Hexadecenoate (n-C16:1) in the periplasm. Lysophospholipase L1 (2-acylglycerophosphotidate, n-C16:1) (periplasm), no gene assigned.
- H2O + 1,2-dioctadecanoyl-sn-glycerol 3-phosphate → 1-octadecanoyl-sn-glycerol 3-phosphate + H+ + Octadecanoate (n-C18:0) in the periplasm. Phospholipase A2 (phosphatidate, n-C18:0) (periplasm) (EC 3.1.1.4), no gene assigned.
- 1-octadecanoyl-sn-glycerol 3-phosphate + H2O → Glycerol 3-phosphate + H+ + Octadecanoate (n-C18:0) in the periplasm. Lysophospholipase L1 (2-acylglycerophosphotidate, n-C18:0) (periplasm) (EC 3.1.1.5), no gene assigned.

Genes: WP_015772760.1, WP_041287858.1, WP_015771292.1, WP_015770780.1, WP_015771957.1, WP_015772509.1, WP_015771319.1, WP_015771590.1

Subsystem: Glycerophospholipid metabolism